Lysine biosynthesis in Thermosulfurimonas marina SU872

Genome GCF_012317585.1 (Thermodesulfobacteriota); 8 of 12 orthologous groups present.

- MetL1, Aspartate kinase (COG0527; EC 2.7.2.4): FVE67_RS04930 (WP_168719530.1, 409 aa)
  L-aspartate + ATP = 4-phospho-L-aspartate + ADP
- Asd, Aspartate-semialdehyde dehydrogenase (COG0136; EC 1.2.1.11): FVE67_RS01870 (WP_168718980.1, 341 aa)
  L-aspartate 4-semialdehyde + phosphate + NADP(+) = 4-phospho-L-aspartate + NADPH + H(+)
- DapA, 4-hydroxy-tetrahydrodipicolinate synthase (COG0329; EC 4.3.3.7): FVE67_RS03150 (WP_168719207.1, 306 aa)
  L-aspartate 4-semialdehyde + pyruvate = (2S,4S)-4-hydroxy-2,3,4,5-tetrahydrodipicolinate + H2O + H(+)
- DapB, 4-hydroxy-tetrahydrodipicolinate reductase (COG0289; EC 1.17.1.8): FVE67_RS02030 (WP_168719011.1, 268 aa)
  (1) (S)-2,3,4,5-tetrahydrodipicolinate + NAD(+) + H2O = (2S,4S)-4-hydroxy-2,3,4,5-tetrahydrodipicolinate + NADH + H(+). (2) (S)-2,3,4,5-tetrahydrodipicolinate + NADP(+) + H2O = (2S,4S)-4-hydroxy-2,3,4,5-tetrahydrodipicolinate + NADPH + H(+)
- AbgB, N-acetyldiaminopimelate deacetylase (COG1473; EC 3.5.1.47): FVE67_RS01600 (WP_168718930.1, 384 aa)
  N-acetyl-(2S,6S)-2,6-diaminopimelate + H2O = (2S,6S)-2,6-diaminopimelate + acetate
- DapF, Diaminopimelate epimerase (COG0253; EC 5.1.1.7): FVE67_RS03575 (WP_168719285.1, 272 aa)
  (2S,6S)-2,6-diaminopimelate = meso-2,6-diaminopimelate
- LysA, Diaminopimelate decarboxylase (COG0019; EC 4.1.1.20): FVE67_RS04700 (WP_168719484.1, 425 aa), FVE67_RS08025 (WP_168720086.1, 447 aa)
  meso-2,6-diaminopimelate + H(+) = L-lysine + CO2
- LysX, LysW-2-aminoadipate ligase (COG0189; EC 6.3.2.43): FVE67_RS04010 (WP_168719365.1, 268 aa), FVE67_RS04555 (WP_168719457.1, 263 aa)
  [amino-group carrier protein]-C-terminal-L-glutamate + L-2-aminoadipate + ATP = [amino-group carrier protein]-C-terminal-N-(1,4-dicarboxybutan-1-yl)-L-glutamine + ADP + phosphate + H(+)
Not found in this genome: DapD (COG2171), ARO8 (COG1167), Lys2b (COG3320), Saccharopine reductase (COG1748)
